One subsystem of EMBL GEMs Streptomyces radiopugnans CGMCC 4 3519, a genome-scale metabolic model of Streptomyces radiopugnans CGMCC 4 3519: 21 reactions and 31 genes.
The model file names no subsystems; reactions are grouped by the subsystem or pathway that their identifiers have in BiGG, VMH, KEGG or MetaCyc, so a group may be only a fragment of its pathway.

1. Calcium transport via ABC system, EC 3.6.3.8
   ATP [cytosol] + H2O [cytosol] + Calcium [extracellular space] → ADP [cytosol] + Calcium [cytosol] + H+ [cytosol] + Phosphate [cytosol]
   Genes: WP_093662999.1

2. Formate dehydrogenase (quinone-8: 2 protons), EC 1.2.2.1
   Formate [cytosol] + 3 H+ [cytosol] + Ubiquinone-8 [cytosol] → CO2 [cytosol] + Ubiquinol-8 [cytosol] + 2 H+ [extracellular space]
   Genes: WP_093662905.1

3. Glucose dehydrogenase (ubiquinone-8 as acceptor) (periplasm)
   Ubiquinone-8 [cytosol] + D-Glucose [periplasm] + H2O [periplasm] → Ubiquinol-8 [cytosol] + D-Gluconate [periplasm] + H+ [periplasm]
   Genes: WP_093663296.1

4. Hydrogenase (ubiquinone-8: 2 protons)
   2 H+ [cytosol] + H2 [cytosol] + Ubiquinone-8 [cytosol] → Ubiquinol-8 [cytosol] + 2 H+ [extracellular space]
   Genes: WP_093658188.1 and WP_093658190.1

5. Hydrogenase (ubiquinone-8: 2 protons) (periplasm)
   2 H+ [cytosol] + H2 [cytosol] + Ubiquinone-8 [cytosol] → Ubiquinol-8 [cytosol] + 2 H+ [periplasm]
   Genes: WP_093658188.1 and WP_093658190.1

6. Hydrogenase (menaquinone8: 2 protons) (periplasm)
   2 H+ [cytosol] + H2 [cytosol] + Menaquinone 8 [cytosol] → Menaquinol 8 [cytosol] + 2 H+ [periplasm]
   Genes: WP_093658188.1 and WP_093658190.1

7. Hydrogenase (Demethylmenaquinone-8: 2 protons), EC 1.18.99.1
   2-Demethylmenaquinone 8 [cytosol] + 2 H+ [cytosol] + H2 [cytosol] → 2-Demethylmenaquinol 8 [cytosol] + 2 H+ [extracellular space]
   Genes: WP_093658188.1 and WP_093658190.1

8. Hydrogenase (Demethylmenaquinone-8: 2 protons) (periplasm), EC 1.18.99.1
   2-Demethylmenaquinone 8 [cytosol] + 2 H+ [cytosol] + H2 [cytosol] → 2-Demethylmenaquinol 8 [cytosol] + 2 H+ [periplasm]
   Genes: WP_093658188.1 and WP_093658190.1

9. L-Lactate dehydrogenase (ubiquinone), EC 1.1.2.3
   L-Lactate + Ubiquinone-8 → Pyruvate + Ubiquinol-8  (cytosol)
   Genes: WP_093654888.1 or (WP_093659541.1 and WP_093659543.1 and WP_093659545.1)

10. L-Lactate dehydrogenase (menaquinone), EC 1.1.2.3
   L-Lactate + Menaquinone 8 → Menaquinol 8 + Pyruvate  (cytosol)
   Genes: WP_093654888.1 or (WP_093659541.1 and WP_093659543.1 and WP_093659545.1)

11. NADH dehydrogenase (menaquinone-8 & 0 protons)
   H+ + Menaquinone 8 + NADH → Menaquinol 8 + NAD+  (cytosol)
   Genes: WP_093658686.1 or WP_093663148.1

12. NADH dehydrogenase (ubiquinone-8 )
   H+ + NADH + Ubiquinone-8 → NAD+ + Ubiquinol-8  (cytosol)
   Genes: WP_093663130.1 or WP_093663148.1 or WP_093663438.1

13. NADH dehydrogenase (demethylmenaquinone-8 & 0 protons)
   2-Demethylmenaquinone 8 + H+ + NADH → 2-Demethylmenaquinol 8 + NAD+  (cytosol)
   Genes: WP_093663148.1

14. NADPH Quinone Reductase (Ubiquinone-8)
   H+ + NADPH + Ubiquinone-8 → NADP+ + Ubiquinol-8  (cytosol)
   Genes: WP_093658863.1 or WP_093660822.1

15. NADPH Quinone Reductase (Menaquinone-8)
   H+ + Menaquinone 8 + NADPH → Menaquinol 8 + NADP+  (cytosol)
   Genes: WP_093658686.1 or WP_093660822.1

16. NADPH Quinone Reductase (2-Demethylmenaquinone-8)
   2-Demethylmenaquinone 8 + H+ + NADPH → 2-Demethylmenaquinol 8 + NADP+  (cytosol)
   Genes: WP_093660822.1

17. Nitrite Reductase (NADH), EC 1.7.1.4
   5 H+ + 3 NADH + Nitrite → 2 H2O + 3 NAD+ + Ammonium  (cytosol)
   Genes: WP_093654605.1 and WP_093654607.1 and WP_093660131.1

18. QRr
   H+ + NADPH + Ubiquinone → NADP+ + Ubiquinol  (cytosol)
   Genes: WP_093657047.1

19. Thioredoxin reductase (NADPH), EC 1.8.1.9
   H+ + NADPH + Oxidized thioredoxin → NADP+ + Reduced thioredoxin  (cytosol)
   Genes: WP_093657141.1 or WP_093659322.1 or WP_093659729.1 or WP_093660814.1 or WP_093662817.1

20. CYO1a
   2 H+ [cytosol] + 2 Ferricytochrome c [cytosol] + Ubiquinol [cytosol] → 2 H+ [extracellular space] + 2 Ferrocytochrome c C42H53FeN8O6S2 [cytosol] + Ubiquinone [cytosol]
   Genes: WP_093655124.1 and WP_093655126.1 and WP_093655128.1

21. CYO1b
   0.5 O2 + 2 Ferrocytochrome c C42H53FeN8O6S2 → H2O + 2 Ferricytochrome c  (cytosol)
   Genes: WP_093655112.1 and WP_093655114.1 and WP_093655122.1 and WP_093655821.1

Genes: WP_093662999.1, WP_093655124.1, WP_093655126.1, WP_093655128.1, WP_093655112.1, WP_093655114.1, WP_093655122.1, WP_093655821.1, WP_093662905.1, WP_093663296.1, WP_093658188.1, WP_093658190.1, WP_093654888.1, WP_093659541.1, WP_093659543.1, WP_093659545.1, WP_093658686.1, WP_093663148.1, WP_093663130.1, WP_093663438.1, WP_093658863.1, WP_093660822.1, WP_093654605.1, WP_093654607.1, WP_093660131.1, WP_093657047.1, WP_093657141.1, WP_093659322.1, WP_093659729.1, WP_093660814.1, WP_093662817.1

Subsystem: Oxidative Phosphorylation